Organism: Secundilactobacillus silagei JCM 19001. Proteins placed by automatic annotation (unreviewed entries).

Sub-pathway: (S)-malate from fumarate
Step 1 of 1: fumarate hydratase (EC 4.2.1.2). Genes: fumC (IWT126_00834, A0A1Z5IGK8)
  (S)-malate = fumarate + H2O [RHEA:12460]

Sub-pathway: isocitrate from oxaloacetate
Step 1 of 2: citrate synthase (unknown stereospecificity) (EC 2.3.3.16); citrate (Si)-synthase (EC 2.3.3.1). Genes: gltA (IWT126_00596, A0A1Z5IGM3)
  oxaloacetate + acetyl-CoA + H2O = citrate + CoA + H(+) [RHEA:16845]
Step 2 of 2: aconitate hydratase (EC 4.2.1.3). Genes: acnA (IWT126_00595, A0A1Z5IFN6)
  citrate = D-threo-isocitrate [RHEA:10336]

Pathway: tricarboxylic acid cycle (carbohydrate metabolism) in Secundilactobacillus silagei JCM 19001.
